Glyoxylate and dicarboxylate metabolism in Bernardetia litoralis DSM 6794
Subsystem of EMBL GEMs Bernardetia litoralis DSM 6794, a genome-scale metabolic model of Bernardetia litoralis DSM 6794. It holds 3 reactions and 4 genes.
The model file names no subsystems; reactions are grouped by the subsystem or pathway that their identifiers have in BiGG, VMH, KEGG or MetaCyc, so a group may be only a fragment of its pathway.

1. Glycolate oxidase, EC 1.1.3.15
   Glycolate + O2 → Glyoxylate + Hydrogen peroxide  (cytosol)
   Genes: WP_014796538.1

2. Glyoxylate oxidase
   Glyoxylate + H2O + Nicotinamide adenine dinucleotide → 2 H+ + Nicotinamide adenine dinucleotide - reduced + Oxalate  (cytosol)
   Genes: WP_014796620.1 or WP_014796810.1

3. Glyoxylate dehydrogenase, EC 1.2.3.5
   Glyoxylate + H2O + O2 → H+ + Hydrogen peroxide + Oxalate  (cytosol)
   Genes: WP_014799619.1

Genes: WP_014796620.1, WP_014796810.1, WP_014799619.1, WP_014796538.1